FAD biosynthesis in Limosilactobacillus rudii

Class: Cofactor biosynthesis. Proteins placed by automatic annotation (unreviewed entries).

Sub-pathway: FAD from FMN
Step 1 of 1: FAD synthase (EC 2.7.7.2); riboflavin kinase (EC 2.7.1.26). Genes: ribF (H5S09_04915, A0A7W3YMB1)
  FMN + ATP + H(+) = FAD + diphosphate [RHEA:17237]
  riboflavin + ATP = FMN + ADP + H(+) [RHEA:14357]
